EMBL GEMs Geoalkalibacter ferrihydriticus DSM 17813: Alanine and Aspartate Metabolism
Organism: Geoalkalibacter ferrihydriticus DSM 17813
5 reactions and 8 genes.
The model file names no subsystems; reactions are grouped by the subsystem or pathway that their identifiers have in BiGG, VMH, KEGG or MetaCyc, so a group may be only a fragment of its pathway.

- L-Alanine <-> D-Alanine in the cytosol. Alanine racemase (EC 5.1.1.1), encoded by WP_040096494.1.
- 2-Oxoglutarate + L-Alanine <-> L-Glutamate + Pyruvate in the cytosol. L-alanine transaminase (EC 2.6.1.2), encoded by WP_040095617.1.
- 2-Oxoglutarate + L-Aspartate <-> L-Glutamate + Oxaloacetate in the cytosol. Aspartate transaminase (EC 2.6.1.1), encoded by WP_040095246.1 or WP_040095617.1 or WP_040095950.1 or WP_040099039.1 or WP_040099324.1.
- L-Aspartate + ATP + L-Glutamine + H2O -> AMP + L-Asparagine + L-Glutamate + H+ + Diphosphate in the cytosol. Asparagine synthase (glutamine-hydrolysing) (EC 6.3.5.4), encoded by WP_040101058.1.
- L-Aspartate -> Fumarate + Ammonium in the cytosol. L-aspartase (EC 4.3.1.1), encoded by WP_040095788.1.